L-proline biosynthesis in Pelomicrobium methylotrophicum

Class: Amino-acid biosynthesis. Proteins placed by automatic annotation (unreviewed entries).

Sub-pathway: L-glutamate 5-semialdehyde from L-glutamate
Step 1 of 2: glutamate 5-kinase (EC 2.7.2.11). Genes: proB (FR698_07450, A0A5C7EL42)
  L-glutamate + ATP = L-glutamyl 5-phosphate + ADP [RHEA:14877]
Step 2 of 2: glutamate-5-semialdehyde dehydrogenase (EC 1.2.1.41). Genes: proA (FR698_01280, A0A5C7F1V7)
  L-glutamate 5-semialdehyde + phosphate + NADP(+) = L-glutamyl 5-phosphate + NADPH + H(+) [RHEA:19541]

Sub-pathway: L-proline from L-glutamate 5-semialdehyde
Step 1 of 1: pyrroline-5-carboxylate reductase (EC 1.5.1.2). Genes: proC (FR698_05360, A0A5C7EZ96)
  L-proline + NAD(+) = (S)-1-pyrroline-5-carboxylate + NADH + 2 H(+) [RHEA:14105]
  L-proline + NADP(+) = (S)-1-pyrroline-5-carboxylate + NADPH + 2 H(+) [RHEA:14109]

Not placed at a step:
Other members. Genes: rocD (FR698_14175, A0A5C7EII0)
